D-alanine biosynthesis in Streptomyces agglomeratus

Class: Amino-acid biosynthesis. Proteins placed by automatic annotation (unreviewed entries).

Sub-pathway: D-alanine from L-alanine
Step 1 of 1: alanine racemase (EC 5.1.1.1). Genes: AS594_14360 (A0A1E5PIU9)
  L-alanine = D-alanine [RHEA:20249]
